MapMan bin: Amino acid metabolism > amino acid degradation > branched-chain amino acids > branched-chain alpha-keto acid dehydrogenase complex
Species: Lotus japonicus
Database: MapMan bin assignment (MapMan store resource 543)
Identifier: 4.6.7.2
Parent bin: Amino acid metabolism > amino acid degradation > branched-chain amino acids
Child terms with annotated genes: Amino acid metabolism > amino acid degradation > branched-chain amino acids > branched-chain alpha-keto acid dehydrogenase complex > E1 2-oxoisovalerate dehydrogenase subcomplex (3); Amino acid metabolism > amino acid degradation > branched-chain amino acids > branched-chain alpha-keto acid dehydrogenase complex > lipoamide acyltransferase component E2 (1); Amino acid metabolism > amino acid degradation > branched-chain amino acids > branched-chain alpha-keto acid dehydrogenase complex > dihydrolipoamide dehydrogenase component E3 (1)

Amino acid metabolism > amino acid degradation > branched-chain amino acids > branched-chain alpha-keto acid dehydrogenase complex > E1 2-oxoisovalerate dehydrogenase subcomplex (3):
lotjagi1g1v0271300 lotjagi1g1v0320700 lotjagi3g1v0228300

Amino acid metabolism > amino acid degradation > branched-chain amino acids > branched-chain alpha-keto acid dehydrogenase complex > lipoamide acyltransferase component E2 (1):
lotjagi4g1v0338800

Amino acid metabolism > amino acid degradation > branched-chain amino acids > branched-chain alpha-keto acid dehydrogenase complex > dihydrolipoamide dehydrogenase component E3 (1):
lotjagi4g1v0334700
